Galactose metabolism in Haloprofundus marisrubri

Class: Carbohydrate metabolism. Proteins placed by automatic annotation (unreviewed entries).

Member: galactokinase (EC 2.7.1.6). Genes: galK (AUR64_12680, A0A0W1RAC2)
  alpha-D-galactose + ATP = alpha-D-galactose 1-phosphate + ADP + H(+) [RHEA:13553]
